# Protein biosynthesis > ribosome biogenesis > rRNA biosynthesis > rRNA transcription > rDNA transcriptional regulator (NOF1)

Organism: Amborella trichopoda
Source: MapMan bin assignment (PLAZA 5.0)

Genes assigned to this bin (1):
- ATR0626G151

Identifier: 17.1.1.1.2
Parent bin: Protein biosynthesis > ribosome biogenesis > rRNA biosynthesis > rRNA transcription
